Organism: Galdieria sulphuraria
Source: MapMan bin assignment (Mercator4 X4, Ensembl Plants 39)

Genes assigned to this bin (1):
- Gasu_40340

MapMan bin: Protein translocation > chloroplast > thylakoid membrane Sec1 translocation system > SecY1 component
Identifier: 23.1.5.2
Parent bin: Protein translocation > chloroplast > thylakoid membrane Sec1 translocation system
